Nicotinate and nicotinamide metabolism - Aurantiacibacter gangjinensis
KEGG pathway egn00760
Organism: Aurantiacibacter gangjinensis (Prokaryotes > Bacteria > Alphaproteobacteria > Aurantiacibacter)
The steps and any description are KEGG's general ones. This genome's genes are matched to them by orthology.
Class: Metabolism > Metabolism of cofactors and vitamins

NAD biosynthesis, aspartate => quinolinate => NAD (module M00115, complete in this genome):
1) L-Aspartate => Iminoaspartate. L-Aspartate + Oxygen <=> Iminoaspartate + Hydrogen peroxide (R00481, EC 1.4.3.16). Catalysed by L-aspartate oxidase: BMF35_a0402.
2) Iminoaspartate => Quinolinate. Quinolinate + 2 H2O + Orthophosphate <=> Iminoaspartate + Glycerone phosphate (R04292, EC 2.5.1.72). Catalysed by quinolinate synthase: BMF35_b0121.
3) Quinolinate => Nicotinate D-ribonucleotide. Nicotinate D-ribonucleotide + Diphosphate + CO2 <=> Quinolinate + 5-Phospho-alpha-D-ribose 1-diphosphate (R03348, EC 2.4.2.19). Catalysed by nicotinate-nucleotide pyrophosphorylase (carboxylating): BMF35_a0616.
4) Nicotinate D-ribonucleotide <=> Deamino-NAD+. ATP + Nicotinate D-ribonucleotide <=> Diphosphate + Deamino-NAD+ (R03005, EC 2.7.7.18). Catalysed by nicotinate-nucleotide adenylyltransferase: BMF35_a0725.
5) Deamino-NAD+ => NAD+. ATP + Deamino-NAD+ + L-Glutamine + H2O <=> AMP + Diphosphate + NAD+ + L-Glutamate (R00257, EC 6.3.5.1). Catalysed by NAD+ synthase (glutamine-hydrolysing): BMF35_a1558.

Further reactions:
- Maleamate => Maleic acid. Maleic acid + Ammonia <=> Maleamate + H2O (R03540, EC 3.5.1.107). Catalysed by maleamate amidohydrolase: BMF35_a1265.
- Succinate semialdehyde => Succinate. Succinate semialdehyde + NAD+ + H2O <=> Succinate + NADH + H+ (R00713, EC 1.2.1.16). Catalysed by succinate-semialdehyde dehydrogenase / glutarate-semialdehyde dehydrogenase: BMF35_a0961, BMF35_a2302.
- Succinate semialdehyde => Succinate. Succinate semialdehyde + NADP+ + H2O <=> Succinate + NADPH + H+ (R00714, EC 1.2.1.16, 1.2.1.79). Catalysed by succinate-semialdehyde dehydrogenase / glutarate-semialdehyde dehydrogenase: BMF35_a0961, BMF35_a2302.
- Nicotinate D-ribonucleotide => Nicotinate D-ribonucleoside. Nicotinate D-ribonucleotide + H2O <=> Nicotinate D-ribonucleoside + Orthophosphate (R03346, EC 3.1.3.5). Catalysed by 5'-nucleotidase: BMF35_a0043; 5'/3'-nucleotidase: BMF35_b0150.
- Deamino-NAD+ => Nicotinate D-ribonucleotide. Deamino-NAD+ + H2O <=> AMP + Nicotinate D-ribonucleotide (R03004, EC 3.6.1.22, 3.6.1.9). Catalysed by NAD+ diphosphatase: BMF35_a1419; nucleoside triphosphate diphosphatase: BMF35_a1953.
- NAD+ => Nicotinamide D-ribonucleotide. NAD+ + H2O <=> AMP + Nicotinamide D-ribonucleotide (R00103, EC 3.6.1.22, 3.6.1.9). Catalysed by NAD+ diphosphatase: BMF35_a1419; nucleoside triphosphate diphosphatase: BMF35_a1953.
- Nicotinamide D-ribonucleotide <=> NAD+. ATP + Nicotinamide D-ribonucleotide <=> Diphosphate + NAD+ (R00137, EC 2.7.7.18). Catalysed by nicotinate-nucleotide adenylyltransferase: BMF35_a0725.
- NAD+ => NADP+. ATP + NAD+ <=> ADP + NADP+ (R00104, EC 2.7.1.23). Catalysed by NAD+ kinase: BMF35_a2080.
- NAD+ => Nicotinamide. NAD+ + Histone N6-acetyl-L-lysine + H2O <=> Nicotinamide + Histone-L-lysine + O-Acetyl-ADP-ribose + H+ (R10633, EC 2.3.1.286). Catalysed by NAD-dependent protein deacetylase/lipoamidase: BMF35_b0224.
- NAD+ => Nicotinamide. NAD+ + Protein N6-acetyl-L-lysine + H2O <=> Nicotinamide + Protein lysine + O-Acetyl-ADP-ribose + H+ (R10634, EC 2.3.1.286). Catalysed by NAD-dependent protein deacetylase/lipoamidase: BMF35_b0224.
- NAD+ <=> NADP+. NADPH + NAD+ + H+ <=> NADP+ + NADH + H+ (R13176, EC 7.1.1.1). Catalysed by proton-translocating NAD(P)+ transhydrogenase subunit alpha: BMF35_a2334, BMF35_a2338; proton-translocating NAD(P)+ transhydrogenase subunit beta: BMF35_a2333.
- Nicotinamide D-ribonucleotide => Nicotinate D-ribonucleotide. Nicotinamide D-ribonucleotide + H2O <=> Nicotinate D-ribonucleotide + Ammonia (R02322, EC 3.5.1.42). Catalysed by nicotinamide-nucleotide amidase: BMF35_a1866.
- Nicotinamide D-ribonucleotide => Nicotinamide-beta-riboside. Nicotinamide D-ribonucleotide + H2O <=> Nicotinamide-beta-riboside + Orthophosphate (R02323, EC 3.1.3.5). Catalysed by 5'-nucleotidase: BMF35_a0043; 5'/3'-nucleotidase: BMF35_b0150.

Modules complete in this genome:
- NAD biosynthesis, aspartate => quinolinate => NAD (M00115)
